Photosynthesis > photophosphorylation > chlororespiration > NADH dehydrogenase-like (NDH) complex > assembly and maintenance > assembly factor (CRR3)
Populus trichocarpa, MapMan bin assignment (PLAZA 5.0)

Identifier: 1.1.8.1.6.4
Parent bin: Photosynthesis > photophosphorylation > chlororespiration > NADH dehydrogenase-like (NDH) complex > assembly and maintenance

Genes assigned to this bin (1):
- LOC7459771 (probable NAD(P)H dehydrogenase subunit CRR3, chloroplastic)
